Riboflavin biosynthesis in Pseudomonas mangrovi

Class: Cofactor biosynthesis. Proteins placed by automatic annotation (unreviewed entries).

Sub-pathway: 2-hydroxy-3-oxobutyl phosphate from D-ribulose 5-phosphate
Step 1 of 1: 3,4-dihydroxy-2-butanone-4-phosphate synthase (EC 4.1.99.12). Genes: ribB (DBO85_12355, A0A2T5P8U3)
  D-ribulose 5-phosphate = (2S)-2-hydroxy-3-oxobutyl phosphate + formate + H(+) [RHEA:18457]

Sub-pathway: 5-amino-6-(D-ribitylamino)uracil from GTP
Step 1 of 4: GTP cyclohydrolase II (EC 3.5.4.25). Genes: ribA (DBO85_12325, A0A2T5P8U1)
  GTP + 4 H2O = 2,5-diamino-6-hydroxy-4-(5-phosphoribosylamino)-pyrimidine + formate + 2 phosphate + 3 H(+) [RHEA:23704]
Step 2 of 4: diaminohydroxyphosphoribosylaminopyrimidine deaminase (EC 3.5.4.26); 5-amino-6-(5-phosphoribosylamino)uracil reductase (EC 1.1.1.193). Genes: ribD (DBO85_12365, A0A2T5P8X2)
  2,5-diamino-6-hydroxy-4-(5-phosphoribosylamino)-pyrimidine + H2O + H(+) = 5-amino-6-(5-phospho-D-ribosylamino)uracil + NH4(+) [RHEA:21868]
  5-amino-6-(5-phospho-D-ribitylamino)uracil + NADP(+) = 5-amino-6-(5-phospho-D-ribosylamino)uracil + NADPH + H(+) [RHEA:17845]

Sub-pathway: riboflavin from 2-hydroxy-3-oxobutyl phosphate and 5-amino-6-(D-ribitylamino)uracil
Step 1 of 2: 6,7-dimethyl-8-ribityllumazine synthase (EC 2.5.1.78). Genes: ribH (DBO85_12345, A0A2T5P8U7)
  (2S)-2-hydroxy-3-oxobutyl phosphate + 5-amino-6-(D-ribitylamino)uracil = 6,7-dimethyl-8-(1-D-ribityl)lumazine + phosphate + 2 H2O + H(+) [RHEA:26152]
